MapMan bin: Multi-process regulation > circadian clock system > core oscillator protein (LHY/CCA1)
Species: Solanum lycopersicum
Database: MapMan bin assignment (MapMan store resource 539)
Identifier: 27.1.1
Parent bin: Multi-process regulation > circadian clock system

Genes assigned to this bin (1):
- LOC101261662 (protein LATE ELONGATED HYPOCOTYL)
